UMP biosynthesis via salvage pathway in Apostichopus japonicus

Class: Pyrimidine metabolism. Proteins placed by automatic annotation (unreviewed entries).

Sub-pathway: UMP from uridine
Step 1 of 1: uridine/cytidine kinase (EC 2.7.1.48). Genes: BSL78_16625 (A0A2G8KER1)
  uridine + ATP = UMP + ADP + H(+) [RHEA:16825]
  cytidine + ATP = CMP + ADP + H(+) [RHEA:24674]
Step 1 of 1: uridine/cytidine kinase (EC 2.7.1.48). Genes: BSL78_30069 (A0A2G8JBK2)
  cytidine + ATP = CMP + ADP + H(+) [RHEA:24674]
  uridine + ATP = UMP + ADP + H(+) [RHEA:16825]
